Organism: Gallus gallus

Ligands in cell-cell communication lists:
C1QA: listed by ConnectomeDB2025; inferred from the human pair; PMID 32894219
C1QB: listed by ConnectomeDB2025; inferred from the human pair; PMID 32894219
C1QC: listed by ConnectomeDB2025; inferred from the human pair; PMID 32894219
DCN (Decorin): listed by ConnectomeDB2025; inferred from the human pair; PMID 19433454
HGF: listed by ConnectomeDB2025; inferred from the human pair; PMID 15167892, 1655405, 1846706, 18495663, 19433454, 22689693

Receptor: MET